Pentose and glucuronate interconversions - Mesomycoplasma hyorhinis HUB-1
KEGG pathway mhr00040
Organism: Mesomycoplasma hyorhinis HUB-1 (Prokaryotes > Bacteria > Mycoplasmatota > Mesomycoplasma)
Projected from a reference pathway through KEGG orthologs, so not all of it need apply to this organism.
Class: Metabolism > Carbohydrate metabolism

[Reactions]
- 3-Dehydro-L-gulonate 6-phosphate => L-Xylulose 5-phosphate. 3-Dehydro-L-gulonate 6-phosphate + H+ <=> L-Xylulose 5-phosphate + CO2 (R07125, EC 4.1.1.85). Catalysed by 3-dehydro-L-gulonate-6-phosphate decarboxylase: ulaD (MHR_0456).
- D-Ribulose 5-phosphate <=> D-Xylulose 5-phosphate (R01529, EC 5.1.3.1). Catalysed by ribulose-phosphate 3-epimerase: rpe (MHR_0423).
- L-Ribulose 5-phosphate <=> L-Xylulose 5-phosphate (R03244, EC 5.1.3.22). Catalysed by L-ribulose-5-phosphate 3-epimerase: sgaU (MHR_0455).
- L-Ribulose 5-phosphate <=> D-Xylulose 5-phosphate (R05850, EC 5.1.3.4). Catalysed by L-ribulose-5-phosphate 4-epimerase: araD (MHR_0454).
